Amino sugar and nucleotide sugar metabolism - Mycoplasma mobile
KEGG pathway mmo00520
Organism: Mycoplasma mobile (Prokaryotes > Bacteria > Mycoplasmatota > Mesomycoplasma)
The steps and any description are KEGG's general ones. This genome's genes are matched to them by orthology.
Class: Metabolism > Glycan biosynthesis and metabolism

## UDP-Glc biosynthesis, Glc => UDP-Glc (module M00549, complete in this genome)
Step 1: alpha-D-Glucose => alpha-D-Glucose 6-phosphate. ATP + alpha-D-Glucose <=> ADP + alpha-D-Glucose 6-phosphate (R01786, EC 2.7.1.2). Catalysed by glucokinase: glcK (MMOB2030).
Step 2: alpha-D-Glucose 6-phosphate <=> D-Glucose 1-phosphate. D-Glucose 1-phosphate <=> alpha-D-Glucose 6-phosphate (R00959, EC 5.4.2.2). Catalysed by phosphoglucomutase: manB (MMOB2630), manB (MMOB5240).
Step 3: D-Glucose 1-phosphate <=> UDP-glucose. UTP + D-Glucose 1-phosphate <=> Diphosphate + UDP-glucose (R00289, EC 2.7.7.9). Catalysed by UTP--glucose-1-phosphate uridylyltransferase: galU (MMOB1170).

## UDP-Galf biosynthesis, UDP-Glc => UDP-Galf (module M01004, complete in this genome)
Step 1: UDP-glucose <=> UDP-alpha-D-galactose (R00291, EC 5.1.3.2). Catalysed by UDP-glucose 4-epimerase: galE (MMOB1930).
Step 2: UDP-alpha-D-galactose <=> UDP-alpha-D-galactofuranose (R00505, EC 5.4.99.9). Catalysed by UDP-galactopyranose mutase: glf (MMOB4200).

## Further reactions
- UDP-glucose => UDP-glucuronate. UDP-glucose + H2O + 2 NAD+ <=> UDP-glucuronate + 2 NADH + 2 H+ (R00286, EC 1.1.1.22). Catalysed by UDPglucose 6-dehydrogenase: udgA (MMOB6010).
- D-Fructose 6-phosphate <=> D-Mannose 6-phosphate. D-Mannose 6-phosphate <=> D-Fructose 6-phosphate (R00772, EC 5.3.1.8). Catalysed by mannose-6-phosphate isomerase: manA (MMOB5280).
- N-Acetyl-D-glucosamine => N-Acetyl-D-glucosamine 6-phosphate. Protein N(pi)-phospho-L-histidine + N-Acetyl-D-glucosamine <=> Protein histidine + N-Acetyl-D-glucosamine 6-phosphate (R05199, EC 2.7.1.193). Catalysed by sugar PTS system EIIA component: bglP (MMOB0650).
- N-Acetylmuramate => N-Acetylmuramic acid 6-phosphate. N-Acetylmuramate + Protein N(pi)-phospho-L-histidine <=> N-Acetylmuramic acid 6-phosphate + Protein histidine (R08559, EC 2.7.1.192). Catalysed by sugar PTS system EIIA component: bglP.
- alpha-D-Glucose 6-phosphate <=> beta-D-Fructose 6-phosphate (R02740, EC 5.3.1.9). Catalysed by glucose-6-phosphate isomerase: pgi (MMOB5540).
- alpha-D-Glucose 6-phosphate <=> D-Fructose 6-phosphate (R13199, EC 5.3.1.9). Catalysed by glucose-6-phosphate isomerase: pgi.
- D-Glucose 1-phosphate <=> ADP-glucose. ATP + D-Glucose 1-phosphate <=> Diphosphate + ADP-glucose (R00948, EC 2.7.7.27). Catalysed by glucose-1-phosphate adenylyltransferase: glgC (MMOB3980), glgC (MMOB3990).
- UDP-L-arabinose <=> UDP-L-arabinofuranose (R09009, EC 5.4.99.9). Catalysed by UDP-galactopyranose mutase: glf.
- D-Glucose => alpha-D-Glucose 6-phosphate. Protein N(pi)-phospho-L-histidine + D-Glucose <=> Protein histidine + alpha-D-Glucose 6-phosphate (R02738, EC 2.7.1.199). Catalysed by sugar PTS system EIIA component: bglP.

## Modules complete in this genome
- UDP-Glc biosynthesis, Glc => UDP-Glc (M00549)
- UDP-Galf biosynthesis, UDP-Glc => UDP-Galf (M01004)
